Organism: Colletotrichum chlorophyti. Proteins placed by automatic annotation (unreviewed entries).

Member. Genes: CCHL11_06184 (A0A1Q8RTQ5)
  ATP + H2O = ADP + phosphate + H(+) [RHEA:13065]
Other members. Genes: MEF1 (CCHL11_06692, A0A1Q8RZ26)

Pathway: polypeptide chain elongation (protein biosynthesis) in Colletotrichum chlorophyti.
